One subsystem of Gut microbiome atlas model msp_0846, a genome-scale metabolic model of unclassified Cloacibacillus (metagenomic species pangenome msp_0846): 5 reactions.
The model file names no subsystems; reactions are grouped by the subsystem or pathway that their identifiers have in BiGG, VMH, KEGG or MetaCyc, so a group may be only a fragment of its pathway.

1. 4-Hydroxy-4-carboxymethyl-2-oxoglutarate pyruvate-lyase, EC 4.1.3.17
   4-Carboxy-4-hydroxy-2-oxoadipate => Pyruvate + Oxaloacetate  (cytosol)

2. 4-Hydroxy-4-methyl-2-oxoglutarate pyruvate-lyase, EC 4.1.3.17
   2 Pyruvate => Parapyruvate  (cytosol)

3. 4-hydroxybenzoate,NADPH:oxygen oxidoreductase (1-hydroxylating,, EC 1.14.13.64
   NADPH + O2 + 2 H+ + 4-Hydroxybenzoate => H2O + NADP + CO2 + Quinol  (cytosol)

4. Glutaconyl-1-CoA carboxy-lyase, EC 4.1.1.70
   H+ + Glutaconyl-1-CoA => CO2 + Crotonyl-CoA  (cytosol)

5. 4-Carboxymuconolactone carboxy-lyase, EC 4.1.1.44
   H+ + 4-Carboxymuconolactone <=> CO2 + 3-oxoadipate-enol-lactone  (cytosol)

Subsystem: Benzoate degradation